L-valine biosynthesis in Saccharothrix saharensis

Class: Amino-acid biosynthesis. Proteins placed by automatic annotation (unreviewed entries).

Sub-pathway: L-valine from pyruvate
Step 1 of 4: acetolactate synthase (EC 2.2.1.6). Genes: FHX81_5707 (A0A543JKA3), FHX81_5706 (A0A543JKM1)
  2 pyruvate + H(+) = (2S)-2-acetolactate + CO2 [RHEA:25249]
Step 2 of 4: ketol-acid reductoisomerase (NADP(+)) (EC 1.1.1.86); ketol-acid reductoisomerase [NAD(P)(+)] (EC 1.1.1.383). Genes: ilvC (FHX81_5708, A0A543JKB0)
  (2R)-2,3-dihydroxy-3-methylbutanoate + NADP(+) = (2S)-2-acetolactate + NADPH + H(+) [RHEA:22068]
  (2R,3R)-2,3-dihydroxy-3-methylpentanoate + NADP(+) = (S)-2-ethyl-2-hydroxy-3-oxobutanoate + NADPH + H(+) [RHEA:13493]
Step 3 of 4: dihydroxy-acid dehydratase (EC 4.2.1.9). Genes: ilvD (FHX81_5703, A0A543JKB2), ilvD (FHX81_7581, A0A543JQH4)
  (2R,3R)-2,3-dihydroxy-3-methylpentanoate = (S)-3-methyl-2-oxopentanoate + H2O [RHEA:27694]
  (2R)-2,3-dihydroxy-3-methylbutanoate = 3-methyl-2-oxobutanoate + H2O [RHEA:24809]
Step 4 of 4: branched-chain-amino-acid transaminase (EC 2.6.1.42). Genes: FHX81_2701 (A0A543JC15)
  L-isoleucine + 2-oxoglutarate = (S)-3-methyl-2-oxopentanoate + L-glutamate [RHEA:24801]
  L-valine + 2-oxoglutarate = 3-methyl-2-oxobutanoate + L-glutamate [RHEA:24813]
  L-leucine + 2-oxoglutarate = 4-methyl-2-oxopentanoate + L-glutamate [RHEA:18321]
